Protein modification > targeting peptide maturation > plastid > plastidic signal peptidase (PLSP/TPP)
Brachypodium distachyon, MapMan bin assignment (PLAZA 5.0)

Identifier: 18.11.3.4
Parent bin: Protein modification > targeting peptide maturation > plastid

Genes assigned to this bin (4):
- LOC100822611 (chloroplast processing peptidase)
- LOC100828102 (chloroplast processing peptidase)
- LOC100845632 (uncharacterized LOC100845632)
- LOC100841275 (thylakoidal processing peptidase 1, chloroplastic)
